L-valine biosynthesis in Arthrobacter terricola

Class: Amino-acid biosynthesis. Proteins placed by automatic annotation (unreviewed entries).

Sub-pathway: L-valine from pyruvate
Step 1 of 4: acetolactate synthase (EC 2.2.1.6). Genes: E1809_11750 (A0A4R5KLJ2), ilvN (E1809_11745, A0A4R5KM67)
  2 pyruvate + H(+) = (2S)-2-acetolactate + CO2 [RHEA:25249]
Step 2 of 4: ketol-acid reductoisomerase (NADP(+)) (EC 1.1.1.86); ketol-acid reductoisomerase [NAD(P)(+)] (EC 1.1.1.383). Genes: ilvC (E1809_11740, A0A4R5KJS9)
  (2R)-2,3-dihydroxy-3-methylbutanoate + NADP(+) = (2S)-2-acetolactate + NADPH + H(+) [RHEA:22068]
  (2R,3R)-2,3-dihydroxy-3-methylpentanoate + NADP(+) = (S)-2-ethyl-2-hydroxy-3-oxobutanoate + NADPH + H(+) [RHEA:13493]
Step 3 of 4: dihydroxy-acid dehydratase (EC 4.2.1.9). Genes: ilvD (E1809_11755, A0A4R5KJI4)
  (2R)-2,3-dihydroxy-3-methylbutanoate = 3-methyl-2-oxobutanoate + H2O [RHEA:24809]
  (2R,3R)-2,3-dihydroxy-3-methylpentanoate = (S)-3-methyl-2-oxopentanoate + H2O [RHEA:27694]
Step 3 of 4: dihydroxy-acid dehydratase (EC 4.2.1.9). Genes: ilvD (E1809_14450, A0A4R5KHR3)
  (2R,3R)-2,3-dihydroxy-3-methylpentanoate = (S)-3-methyl-2-oxopentanoate + H2O [RHEA:27694]
  (2R)-2,3-dihydroxy-3-methylbutanoate = 3-methyl-2-oxobutanoate + H2O [RHEA:24809]
Step 4 of 4: branched-chain-amino-acid transaminase (EC 2.6.1.42). Genes: E1809_11700 (A0A4R5KLI5)
  L-leucine + 2-oxoglutarate = 4-methyl-2-oxopentanoate + L-glutamate [RHEA:18321]
  L-valine + 2-oxoglutarate = 3-methyl-2-oxobutanoate + L-glutamate [RHEA:24813]
  L-isoleucine + 2-oxoglutarate = (S)-3-methyl-2-oxopentanoate + L-glutamate [RHEA:24801]
Step 4 of 4: branched-chain-amino-acid transaminase (EC 2.6.1.42). Genes: ilvE (E1809_14550, A0A4R5KHT1)
  L-valine + 2-oxoglutarate = 3-methyl-2-oxobutanoate + L-glutamate [RHEA:24813]
  L-isoleucine + 2-oxoglutarate = (S)-3-methyl-2-oxopentanoate + L-glutamate [RHEA:24801]
  L-leucine + 2-oxoglutarate = 4-methyl-2-oxopentanoate + L-glutamate [RHEA:18321]
